Marinobacter alkaliphilus ODP1200D-1.5
======================================

Carbohydrate-active enzymes of this genome, by CAZy family (locus or protein name [GenBank protein]).
Taxonomy ID: 254719
Lineage: cellular organisms; Bacteria; Pseudomonadati; Pseudomonadota; Gammaproteobacteria; Pseudomonadales; Marinobacteraceae; Marinobacter
Glycoside Hydrolases (GH) in 19 proteins; GlycosylTransferases (GT) in 45 proteins; Carbohydrate Esterases (CE) in 2 proteins; Carbohydrate-Binding Modules (CBM) in 9 proteins

GH13
  RVM23_09880 [XUO78948.1]
  RVM23_14295 [XUO79774.1]
  RVM23_09905 [XUO78953.1]
GH13+CBM20
  RVM23_02235 [XUO81074.1]
GH23
  RVM23_13870 (MltF) [XUO79692.1]
  RVM23_11885 (fragment) [XUO79327.1]
  RVM23_16035 [XUO82480.1]
GH23+CBM50+CBM50
  RVM23_11185 [XUO79190.1]
GH57
  RVM23_11630 [XUO79276.1]
GH73
  RVM23_12750 (FlgJ) [XUO79487.1]
GH77
  RVM23_11635 (MalQ) [XUO79277.1]
GH84
  RVM23_18625 [XUO80602.1]
GH103
  RVM23_00410 [XUO80727.1]
GH186
  RVM23_02415 [XUO81106.1]
  RVM23_10565 [XUO79072.1]
GHnc
  RVM23_15960 [XUO80100.1]
  RVM23_15020 [XUO79918.1]
GT2
  RVM23_10640 [XUO79087.1]
  RVM23_10680 [XUO79095.1]
  RVM23_14010 [XUO79720.1]
  RVM23_10575 (MdoH) [XUO79074.1]
  RVM23_14615 [XUO79838.1]
  RVM23_02420 (MdoH) [XUO81107.1]
  RVM23_05625 [XUO81700.1]
  RVM23_10720 [XUO79102.1]
  RVM23_14510 [XUO79817.1]
  RVM23_10715 [XUO79101.1]
  RVM23_12960 [XUO79525.1]
GT4
  RVM23_14610 [XUO79837.1]
  RVM23_11560 (SenB) [XUO79262.1]
  RVM23_06900 [XUO81938.1]
  RVM23_10660 [XUO79091.1]
  RVM23_05635 [XUO81702.1]
  RVM23_05630 [XUO81701.1]
  RVM23_10645 [XUO79088.1]
  RVM23_00580 [XUO80761.1]
  RVM23_05595 (fragment) [XUO81694.1]
  RVM23_10695 [XUO79098.1]
  RVM23_14580 [XUO79831.1]
  RVM23_10685 [XUO79096.1]
  RVM23_10675 [XUO79094.1]
  RVM23_10525 [XUO79064.1]
GT5
  RVM23_11615 (GlgA) [XUO79273.1]
GT9
  RVM23_05585 [XUO81692.1]
GT19
  RVM23_14120 (LpxB) [XUO82473.1]
GT28
  RVM23_06220 (MurG) [XUO81809.1]
GT30
  RVM23_05650 (WaaA) [XUO81705.1]
GT35
  RVM23_11610 (GlgP) [XUO79272.1]
  RVM23_11650 (GlgP) [XUO79280.1]
GT51
  RVM23_17985 [XUO80481.1]
  RVM23_05030 (MrcB) [XUO81593.1]
  RVM23_16165 (MtgA) [XUO80139.1]
  RVM23_05760 [XUO81727.1]
GT81
  RVM23_14300 [XUO79775.1]
GT119
  RVM23_06215 (FtsW) [XUO81808.1]
  RVM23_06420 (RodA) [XUO81848.1]
GT121+GT2
  RVM23_05610 [XUO81697.1]
GTnc
  RVM23_14600 [XUO79835.1]
  RVM23_10735 [XUO79105.1]
  RVM23_14550 (PseG) [XUO79825.1]
  RVM23_14595 [XUO79834.1]
CE4
  RVM23_11670 (PuuE) [XUO79284.1]
CE11
  RVM23_06250 (LpxC) [XUO81815.1]
CBM41+CBM48+GH13
  RVM23_09820 (PulA) [XUO78937.1]
CBM50
  RVM23_15445 [XUO80000.1]
  RVM23_13625 [XUO79648.1]
  RVM23_02365 [XUO81096.1]
  RVM23_03810 [XUO81371.1]
CBMnc+GH13
  RVM23_11620 (GlgB) [XUO79274.1]